Organism: Aliivibrio wodanis. Proteins placed by automatic annotation (unreviewed entries).

Member: phosphatidylglycerol--prolipoprotein diacylglyceryl transferase (EC 2.5.1.145). Genes: lgt (AWOD_I_2226, A0A090IN08)
  L-cysteinyl-[prolipoprotein] + a 1,2-diacyl-sn-glycero-3-phospho-(1'-sn-glycerol) = an S-1,2-diacyl-sn-glyceryl-L-cysteinyl-[prolipoprotein] + sn-glycerol 1-phosphate + H(+) [RHEA:56712]

Pathway: lipoprotein biosynthesis (diacylglyceryl transfer) (protein modification) in Aliivibrio wodanis.
